Organism: Sistotremastrum niveocremeum HHB9708. Proteins placed by automatic annotation (unreviewed entries).

Other members. Genes: SISNIDRAFT_79741 (A0A164UMC2), SISNIDRAFT_484547 (A0A164VNF7), SISNIDRAFT_481480 (A0A164Z5A0)

Pathway: oxidative phosphorylation (energy metabolism) in Sistotremastrum niveocremeum HHB9708.
